TRNA-queuosine biosynthesis in Dysgonomonas mossii DSM 22836

Class: tRNA modification. Proteins placed by automatic annotation (unreviewed entries).

Member: preQ1 synthase (EC 1.7.1.13). Genes: queF (HMPREF9456_03206, F8X4P7)
  7-aminomethyl-7-carbaguanine + 2 NADP(+) = 7-cyano-7-carbaguanine + 2 NADPH + 3 H(+) [RHEA:13409]
Member: tRNA-guanosine(34) preQ1 transglycosylase (EC 2.4.2.29). Genes: tgt (HMPREF9456_02641, F8X373)
  7-aminomethyl-7-carbaguanine + guanosine(34) in tRNA = 7-aminomethyl-7-carbaguanosine(34) in tRNA + guanine [RHEA:24104]
Member: S-adenosylmethionine:tRNA ribosyltransferase-isomerase (EC 2.4.99.17). Genes: queA (HMPREF9456_00351, F8WVL2), queA (HMPREF9456_00487, F8WVZ8)
  7-aminomethyl-7-carbaguanosine(34) in tRNA + S-adenosyl-L-methionine = epoxyqueuosine(34) in tRNA + adenine + L-methionine + 2 H(+) [RHEA:32155]
Member: epoxyqueuosine reductase (EC 1.17.99.6). Genes: queG (HMPREF9456_00957, F8WY27)
  epoxyqueuosine(34) in tRNA + AH2 = queuosine(34) in tRNA + A + H2O [RHEA:32159]
